Complex: Predicted complex GALM-IL33-USP38
Organism: Homo sapiens
Complex Portal accession: CPX-14553

Components:
IL33 (Interleukin-33, UniProt O95760)
USP38 (Ubiquitin carboxyl-terminal hydrolase 38, UniProt Q8NB14)
GALM (Galactose mutarotase, UniProt Q96C23)

hu.MAP: huMAP3_11679.1
Evidence: machine learning method evidence used in automatic assertion (ECO:0008004)